MapMan bin: Lipid metabolism > fatty acid metabolism > citrate shuttle
Species: Zea mays
Database: MapMan bin assignment (MapMan store resource 537)
Identifier: 5.1.1
Parent bin: Lipid metabolism > fatty acid metabolism
Child terms with annotated genes: Lipid metabolism > fatty acid metabolism > citrate shuttle > mitochondrial dicarboxylate transporter (2); Lipid metabolism > fatty acid metabolism > citrate shuttle > ATP-dependent citrate lyase heterodimer (7); Lipid metabolism > fatty acid metabolism > citrate shuttle > cytosolic NAD-dependent malate dehydrogenase (4); Lipid metabolism > fatty acid metabolism > citrate shuttle > cytosolic NADP-dependent malic enzyme (7); Lipid metabolism > fatty acid metabolism > citrate shuttle > MPC pyruvate carrier complex (3)

Lipid metabolism > fatty acid metabolism > citrate shuttle > mitochondrial dicarboxylate transporter (2):
LOC100500990, LOC100274318

Lipid metabolism > fatty acid metabolism > citrate shuttle > ATP-dependent citrate lyase heterodimer (7):
Zm00001d050894, LOC100381760, LOC103635086, LOC100273868, Zm00001d031177, Zm00001d018888, LOC100282948

Lipid metabolism > fatty acid metabolism > citrate shuttle > cytosolic NAD-dependent malate dehydrogenase (4):
LOC100280767, LOC103648465, LOC542598, Zm00001d019330

Lipid metabolism > fatty acid metabolism > citrate shuttle > cytosolic NADP-dependent malic enzyme (7):
LOC542331 LOC109939197 LOC542209 LOC103635691 LOC100286036 LOC542233 LOC100284598

Lipid metabolism > fatty acid metabolism > citrate shuttle > MPC pyruvate carrier complex (3):
LOC100286114, LOC542696, LOC100281867
